superpathway of pyrimidine ribonucleotides de novo biosynthesis

Organism: Amaranthus hypochondriacus
Source: AhypochondriacusCyc enzyme list, placed on PMN pathways by enzyme name (computationally predicted pathway/genome database)

Identifier: PWY0-162
Synonyms: pyrimidine biosynthesis
Pathway class: Pyrimidine Ribonucleotide De Novo Biosynthesis
Part of: superpathway of pyrimidine deoxyribonucleotides de novo biosynthesis
Sub-pathways: UTP and CTP de novo biosynthesis; UMP biosynthesis I
Linked pathways: L-glutamine -> L-glutamine biosynthesis I; L-aspartate -> L-aspartate biosynthesis; CTP -> UTP and CTP dephosphorylation I -> pyrimidine deoxyribonucleotides de novo biosynthesis I
Evidence in the reference record: computational

Summary (from the reference record of this pathway):
General Background Pyrimidine and purine nucleoside triphosphates are the activated precursors of DNA and RNA. The pyrimidine deoxyribonucleoside triphosphates dCTP and dTTP are incorporated into DNA while the ribonucleoside triphosphates CTP and UTP are incorporated into RNA. In addition, their diphosphates form activated derivatives of other molecules, such as UDP-α-D-glucose, CMP-3-deoxy-β-D-manno-octulosonate and dTDP-α-D-fucopyranose, for use in biosynthesis of polysaccharides, glycoproteins and phospholipids [PMID 9576794, 12369616, 16024685, 16669783]. In addition to de novo biosynthesis, salvage pathways reutilize exogenous free bases and nucleosides and some of the resulting pyrimidine nucleotides can enter the de novo biosynthesis pathways (see pyrimidine ribonucleosides salvage I, pyrimidine nucleobases salvage I and pyrimidine deoxyribonucleosides salvage). The de novo biosynthetic pathways consume relatively large amounts of high energy phosphate and reducing power, and thus organisms prefer to use salvage pathways when possible. However, the de novo biosynthetic pathways are necessary when exogenous precursors are limiting. In order to conserve resources, the de novo pathways are regulated both by allosteric enzymes and at the gene expression level. These essential, evolutionarily conserved biosynthetic and salvage pathways are found in both prokaryotes and eukaryotes. The pyrimidine nucleotide de novo biosynthetic pathway derives in part from the central metabolic precursors oxaloacetate and D-ribose 5-phosphate. L-aspartate, a precursor of pyrimidine ribonucleotides, is derived from oxaloacetate, which is generated in the TCA cycle. About This Pathway The de novo biosynthesis of UMP appears to be one of the most ancient biochemical pathways as it is evolutionary conserved in all species. The pathway converts hydrogencarbonate, L-glutamine, L-aspartate and 5-phospho-α-D-ribose 1-diphosphate (PRPP) to UMP (UMP), a pyrimidine nucleotide that can be subsequently converted to all other pyrimidine nucleotides. The enzyme UMP kinase catalyzes the phosphorylation of UMP to form UDP. The eukaryotic enzyme also catalyzes the phosphorylation of CMP to CDP, and was thus named UMP/CMP kinase [PMID 15604701]. The penultimate enzyme in this pathway, nucleoside diphosphate kinase (NDK), catalyzes a reaction in which the terminal phosphate of a nucleoside triphosphate is transferred to a nucleoside diphosphate - in this case, the transfer of a phosphate from the purine ATP to the pyrimidine UDP, forming UTP. The enzyme has a broad substrate specificity, and is involved in the biosynthesis of several nucleoside-triphosphates, including formation of CTP from CDP. Interconversion between thymidine and cytidine nucleotides is possible only at the level of nucleoside triphosphates, by the glutamine (or ammonia)-dependent enzyme CTP synthase.

Reaction steps:
[UMP biosynthesis I]
1. 2 ATP + L-glutamine + hydrogen carbonate + H2O => L-glutamate + carbamoyl phosphate + 2 ADP + phosphate + 2 H+ (EC 6.3.5.5; CARBPSYN-RXN)
   enzyme: carbamoyl phosphate synthetase, encoded by AH022071, AH009206
2. L-aspartate + carbamoyl phosphate => H+ + N-carbamoyl-L-aspartate + phosphate (EC 2.1.3.2; ASPCARBTRANS-RXN)
   enzyme: aspartate carbamoyltransferase, encoded by AH009893
3. H+ + N-carbamoyl-L-aspartate => (S)-dihydroorotate + H2O (EC 3.5.2.3; DIHYDROOROT-RXN)
   enzyme: dihydroorotase, encoded by AH017263, AH002712
4. an electron-transfer quinone + (S)-dihydroorotate [in] => an electron-transfer quinol + orotate [in] (EC 1.3.5.2; DIHYDROOROTATE-DEHYDROGENASE-RXN; location: inner membrane (sensu Gram-negative Bacteria))
   enzyme: dihydroorotate dehydrogenase, encoded by AH012797
5. 5-phospho-α-D-ribose 1-diphosphate + orotate => orotidine 5'-phosphate + diphosphate (EC 2.4.2.10; OROPRIBTRANS-RXN)
   enzyme: orotate phosphoribosyltransferase, encoded by AH019169, AH015693
6. orotidine 5'-phosphate + H+ => UMP + CO2 (EC 4.1.1.23; OROTPDECARB-RXN)
   enzyme: orotidine-5'-phosphate decarboxylase, encoded by AH019169, AH015693
[UTP and CTP de novo biosynthesis]
7. ATP + UMP => ADP + UDP (EC 2.7.4.22, 2.7.4.14; RXN-12002)
   enzyme: UMP kinase, encoded by AH012676, AH016222, AH012251, AH012256, AH012253, AH010597, AH008908, AH008909
8. ATP + UDP => ADP + UTP (EC 2.7.4.6; UDPKIN-RXN)
   no enzyme is linked to this step in the database
9. ATP + UTP + L-glutamine + H2O => 2 H+ + ADP + phosphate + CTP + L-glutamate (EC 6.3.4.2; CTPSYN-RXN)
   enzyme: CTP synthetase, encoded by AH017859, AH017711, AH002549

Genes (19): AH022071, AH009206, AH009893, AH017263, AH002712, AH012797, AH019169, AH015693, AH012676, AH016222, AH012251, AH012256, AH012253, AH010597, AH008908, AH008909, AH017859, AH017711, AH002549
